Isoprenoid biosynthesis in Intestinimonas butyriciproducens AF211

Genome GCF_001454945.1 (Clostridia); 9 of 18 orthologous groups present.

- GpsA, Glycerol-3-phosphate dehydrogenase (COG0240; EC 1.1.1.94): IB211_RS07365 (WP_033117237.1, 333 aa)
- GldA, Glycerol dehydrogenase (COG0371; EC 1.1.1.6): IB211_RS02085 (WP_058116960.1, 356 aa)
- Dxr, 1-deoxy-D-xylulose 5-phosphate reductoisomerase (COG0743; EC 1.1.1.267): IB211_RS07235 (WP_058117654.1, 382 aa)
- IspA, Geranylgeranyl pyrophosphate synthase (COG0142; EC 2.5.1.10): IB211_RS07955 (WP_033116657.1, 293 aa)
- IspD, 2-C-methyl-D-erythritol 4-phosphate cytidylyltransferase (COG1211; EC 2.7.7.60): IB211_RS07545 (WP_058117688.1, 244 aa)
- IspE, 4-diphosphocytidyl-2-C-methyl-D-erythritol 2-phosphate synthase (COG1947; EC 2.7.1.148): IB211_RS04380 (WP_058117260.1, 286 aa)
- IspF, 2-C-methyl-D-erythritol 2,4-cyclodiphosphate synthase (COG0245; EC 4.6.1.12): IB211_RS07550 (WP_033116734.1, 160 aa)
- IspG, 4-hydroxy-3-methylbut-2-enyl diphosphate synthase IspG/GcpE (COG0821; EC 1.17.7.1;EC 1.17.7.3): IB211_RS07245 (WP_033117216.1, 345 aa)
- IspH, 4-Hydroxy-3-methylbut-2-enyl diphosphate reductase IspH (COG0761; EC 1.17.7.4): IB211_RS07535 (WP_058117687.1, 668 aa)
Not found in this genome: GlpA (COG0578), DAK1 (COG2376), PksG (COG3425), HMG1 (COG1257), ERG12 (COG1577), ERG8 (COG3890), MVD1 (COG3407), Idi (COG1443), LldD (COG1304)
